GMP biosynthesis in Corynebacterium tuberculostearicum

Class: Purine metabolism. Proteins placed by automatic annotation (unreviewed entries).

Sub-pathway: GMP from XMP (L-Gln route)
Step 1 of 1: GMP synthase (glutamine-hydrolyzing) (EC 6.3.5.2). Genes: guaA (JDP02_06710, A0A8I1HRJ2)
  XMP + L-glutamine + ATP + H2O = GMP + L-glutamate + AMP + diphosphate + 2 H(+) [RHEA:11680]
